A KEGG organism pathway
Organism: Pyrofollis japonicus (Prokaryotes > Archaea > Thermoproteota > Pyrofollis)
The steps and any description are KEGG's general ones. This genome's genes are matched to them by orthology.

## Reactions
- L-Aspartate => 4-Phospho-L-aspartate. ATP + L-Aspartate <=> ADP + 4-Phospho-L-aspartate (R00480, EC 2.7.2.4). Catalysed by aspartate kinase: PYJP_17680.
- Sulfate => Adenylyl sulfate. ATP + Sulfate <=> Diphosphate + Adenylyl sulfate (R00529, EC 2.7.7.4). Catalysed by sulfate adenylyltransferase: sat (PYJP_16910).

## Other genes on the map
- asd (PYJP_17670): aspartate-semialdehyde dehydrogenase [K00133; EC 1.2.1.11]

This pathway is Monobactam biosynthesis - Pyrofollis japonicus.
KEGG pathway pare00261
Class: Metabolism > Biosynthesis of other secondary metabolites
